Organism: Rhizoctonia solani. Proteins placed by automatic annotation (unreviewed entries).

Sub-pathway: thiamine diphosphate from thiamine
Step 1 of 1: thiamine diphosphokinase (EC 2.7.6.2). Genes: Tpk1 (RSOLAG22IIIB_03588, A0A0K6FRE0)
  thiamine + ATP = thiamine diphosphate + AMP + H(+) [RHEA:11576]

Sub-pathway: thiamine phosphate from 4-amino-2-methyl-5-diphosphomethylpyrimidine and 4-methyl-5-(2-phosphoethyl)-thiazole
Step 1 of 1: thiamine phosphate synthase (EC 2.5.1.3); hydroxyethylthiazole kinase (EC 2.7.1.50). Genes: THI6 (RSOLAG22IIIB_04202, A0A0K6FWG3)
  2-(2-carboxy-4-methylthiazol-5-yl)ethyl phosphate + 4-amino-2-methyl-5-(diphosphooxymethyl)pyrimidine + 2 H(+) = thiamine phosphate + CO2 + diphosphate [RHEA:47848]
  2-[(2R,5Z)-2-carboxy-4-methylthiazol-5(2H)-ylidene]ethyl phosphate + 4-amino-2-methyl-5-(diphosphooxymethyl)pyrimidine + 2 H(+) = thiamine phosphate + CO2 + diphosphate [RHEA:47844]
  4-methyl-5-(2-phosphooxyethyl)-thiazole + 4-amino-2-methyl-5-(diphosphooxymethyl)pyrimidine + H(+) = thiamine phosphate + diphosphate [RHEA:22328]
  5-(2-hydroxyethyl)-4-methylthiazole + ATP = 4-methyl-5-(2-phosphooxyethyl)-thiazole + ADP + H(+) [RHEA:24212]

Pathway: thiamine diphosphate biosynthesis (cofactor biosynthesis) in Rhizoctonia solani.
